Histidine metabolism in Halarsenatibacter silvermanii SLAS 1
Subsystem of EMBL GEMs Halarsenatibacter silvermanii SLAS 1, a genome-scale metabolic model of Halarsenatibacter silvermanii SLAS 1. It holds 14 reactions and 16 genes.
The model file names no subsystems; reactions are grouped by the subsystem or pathway that their identifiers have in BiGG, VMH, KEGG or MetaCyc, so a group may be only a fragment of its pathway.

1. Allantoate amidinohydrolase  reversible (ALLTAHr), EC 3.5.3.4
   Allantoate + H2O <=> (-)-Ureidoglycolate + Urea  (cytosol)
   Genes: WP_089759304.1

2. Phosphoribosylpyrophosphate synthetase (PRPPS), EC 2.7.6.1
   ATP + Alpha-D-Ribose 5-phosphate <=> AMP + H+ + 5-Phospho-alpha-D-ribose 1-diphosphate  (cytosol)
   Genes: WP_089760872.1

3. ATP phosphoribosyltransferase (ATPPRT), EC 2.4.2.17
   ATP + 5-Phospho-alpha-D-ribose 1-diphosphate => Diphosphate + 1-(5-Phosphoribosyl)-ATP  (cytosol)
   Genes: WP_089760020.1

4. Phosphoribosyl-ATP pyrophosphatase (PRATPP), EC 3.6.1.31
   H2O + 1-(5-Phosphoribosyl)-ATP => H+ + Diphosphate + 1-(5-Phosphoribosyl)-AMP  (cytosol)
   Genes: WP_089760135.1

5. Phosphoribosyl-AMP cyclohydrolase (PRAMPC), EC 3.5.4.19
   H2O + 1-(5-Phosphoribosyl)-AMP => 1-(5-Phosphoribosyl)-5-[(5-phosphoribosylamino)methylideneamino]imidazole-4-carboxamide  (cytosol)
   Genes: WP_089760135.1

6. 1-(5-phosphoribosyl)-5-[(5-phosphoribosylamino)methylideneamino)imidazole-4-carboxamide isomerase (PRMICI), EC 5.3.1.16
   1-(5-Phosphoribosyl)-5-[(5-phosphoribosylamino)methylideneamino]imidazole-4-carboxamide <=> 5-[(5-phospho-1-deoxyribulos-1-ylamino)methylideneamino]-1-(5-phosphoribosyl)imidazole-4-carboxamide  (cytosol)
   Genes: WP_089760028.1

7. Imidazole-glycerol-3-phosphate synthase (IG3PS), EC 4.1.3.-
   L-Glutamine + 5-[(5-phospho-1-deoxyribulos-1-ylamino)methylideneamino]-1-(5-phosphoribosyl)imidazole-4-carboxamide => 5-Amino-1-(5-Phospho-D-ribosyl)imidazole-4-carboxamide + D-erythro-1-(Imidazol-4-yl)glycerol 3-phosphate + L-Glutamate + H+  (cytosol)
   Genes: WP_089760030.1 or (WP_089760026.1 and WP_089760030.1)

8. Imidazoleglycerol-phosphate dehydratase (IGPDH), EC 4.2.1.19
   D-erythro-1-(Imidazol-4-yl)glycerol 3-phosphate => H2O + 3-(Imidazol-4-yl)-2-oxopropyl phosphate  (cytosol)
   Genes: WP_089760024.1

9. Histidinol-phosphate transaminase (HSTPT), EC 2.6.1.9
   L-Glutamate + 3-(Imidazol-4-yl)-2-oxopropyl phosphate => 2-Oxoglutarate + L-Histidinol phosphate  (cytosol)
   Genes: WP_089761430.1

10. Histidinol-phosphatase (HISTP), EC 3.1.3.15
   H2O + L-Histidinol phosphate => L-Histidinol + Phosphate  (cytosol)
   Genes: WP_089757495.1 or WP_089757587.1

11. Histidinol dehydrogenase (HISTD), EC 1.1.1.23
   H2O + L-Histidinol + 2 Nicotinamide adenine dinucleotide => 3 H+ + L-Histidine + 2 Nicotinamide adenine dinucleotide - reduced  (cytosol)
   Genes: WP_089760022.1

12. Histidase r (HISDr), EC 4.3.1.3
   L-Histidine => Ammonium + Urocanate  (cytosol)
   Genes: WP_089761422.1

13. Urocanase (URCN), EC 4.2.1.49
   H2O + Urocanate => 4-Imidazolone-5-propanoate  (cytosol)
   Genes: WP_089761419.1

14. Imidazolonepropionase (IZPN), EC 3.5.2.7
   H2O + 4-Imidazolone-5-propanoate => H+ + N-Formimidoyl-L-glutamate  (cytosol)
   Genes: WP_089761417.1 or WP_089761954.1

Genes: WP_089759304.1, WP_089760020.1, WP_089761422.1, WP_089760022.1, WP_089757495.1, WP_089757587.1, WP_089761430.1, WP_089760030.1, WP_089760026.1, WP_089760024.1, WP_089761417.1, WP_089761954.1, WP_089760135.1, WP_089760028.1, WP_089760872.1, WP_089761419.1